MapMan bin: RNA processing > RNA 3'-end processing > mRNA polyadenylation > Cleavage Factor II (CF-IIm) complex > component Clp1
Species: Populus trichocarpa
Database: MapMan bin assignment (PLAZA 5.0)
Identifier: 16.3.1.5.1
Parent bin: RNA processing > RNA 3'-end processing > mRNA polyadenylation > Cleavage Factor II (CF-IIm) complex

Genes assigned to this bin (1):
- LOC7495951 (protein CLP1 homolog)
